Organism: Beta vulgaris
Source: MapMan bin assignment (PLAZA 5.0)

Genes assigned to this bin (14):
EL10Ac2g03527, EL10Ac2g04651, EL10Ac3g05214, EL10Ac3g05660, EL10Ac3g06026, EL10Ac3g06030, EL10Ac3g07479, EL10Ac4g07938, EL10Ac4g08344, EL10Ac5g12432, EL10Ac7g17259, EL10Ac7g17621, EL10Ac8g18330, EL10Ac8g18664

MapMan bin: Vesicle trafficking > post-Golgi trafficking > vesicle tethering > RAB-GTPase activation > RAB-GTPase-activating protein (RAB-GAP)
Identifier: 22.3.4.2.1
Parent bin: Vesicle trafficking > post-Golgi trafficking > vesicle tethering > RAB-GTPase activation
